Organism: Brockia lithotrophica. Proteins placed by automatic annotation (unreviewed entries).

Sub-pathway: NH(3) and pyruvate from L-alanine
Step 1 of 1: alanine dehydrogenase (EC 1.4.1.1). Genes: C7438_0291 (A0A660L3R1)
  L-alanine + NAD(+) + H2O = pyruvate + NH4(+) + NADH + H(+) [RHEA:18405]

Pathway: L-alanine degradation via dehydrogenase pathway (amino-acid degradation) in Brockia lithotrophica.
